Glycine biosynthesis in Thiothrix nivea DSM 5205

Class: Amino-acid biosynthesis. Proteins placed by automatic annotation (unreviewed entries).

Sub-pathway: glycine from L-serine
Step 1 of 1: glycine hydroxymethyltransferase (EC 2.1.2.1). Genes: glyA (Thini_0916, A0A656H9I3)
  (6R)-5,10-methylene-5,6,7,8-tetrahydrofolate + glycine + H2O = (6S)-5,6,7,8-tetrahydrofolate + L-serine [RHEA:15481]
